One subsystem of EMBL GEMs Staphylococcus massiliensis CCUG 55927, a genome-scale metabolic model of Staphylococcus massiliensis CCUG 55927: 21 reactions and 23 genes.
The model file names no subsystems; reactions are grouped by the subsystem or pathway that their identifiers have in BiGG, VMH, KEGG or MetaCyc, so a group may be only a fragment of its pathway.

1. Phosphoribosylaminoimidazole carboxylase (mutase rxn), EC 5.4.99.18
   5-amino-1-(5-phospho-D-ribosyl)imidazole-4-carboxylate <=> 5-phosphoribosyl-5-carboxyaminoimidazole  (cytosol)
   Genes: WP_009383680.1

2. Aspartate carbamoyltransferase, EC 2.1.3.2
   L-Aspartate + Carbamoyl phosphate => N-Carbamoyl-L-aspartate + H+ + Phosphate  (cytosol)
   Genes: WP_009381628.1

3. Dihydroorotase, EC 3.5.2.3
   (S)-Dihydroorotate + H2O <=> N-Carbamoyl-L-aspartate + H+  (cytosol)
   Genes: WP_009381630.1

4. Dihydoorotic acid dehydrogenase  irreversible, EC 1.3.99.11
   (S)-Dihydroorotate + O2 => Hydrogen peroxide + Orotate  (cytosol)
   Genes: WP_009381636.1 and WP_009381638.1

5. Orotate phosphoribosyltransferase, EC 2.4.2.10
   Orotidine 5'-phosphate + Diphosphate <=> Orotate + 5-Phospho-alpha-D-ribose 1-diphosphate  (cytosol)
   Genes: WP_009381640.1

6. Glutamine phosphoribosyldiphosphate amidotransferase, EC 2.4.2.14
   L-Glutamine + H2O + 5-Phospho-alpha-D-ribose 1-diphosphate => L-Glutamate + Diphosphate + 5-Phospho-beta-D-ribosylamine  (cytosol)
   Genes: WP_009383673.1

7. Phosphoribosylglycinamide synthase, EC 6.3.4.13
   ATP + Glycine + 5-Phospho-beta-D-ribosylamine <=> ADP + N1-(5-Phospho-D-ribosyl)glycinamide + H+ + Phosphate  (cytosol)
   Genes: WP_009383669.1

8. Phosphoribosylglycinamide formyltransferase, EC 2.1.2.2
   10-Formyltetrahydrofolate + N1-(5-Phospho-D-ribosyl)glycinamide <=> N2-Formyl-N1-(5-phospho-D-ribosyl)glycinamide + H+ + 5,6,7,8-Tetrahydrofolate  (cytosol)
   Genes: WP_009383671.1

9. Phosphoribosylformylglycinamidine synthase, EC 6.3.5.3
   ATP + N2-Formyl-N1-(5-phospho-D-ribosyl)glycinamide + L-Glutamine + H2O => ADP + 2-(Formamido)-N1-(5-phospho-D-ribosyl)acetamidine + L-Glutamate + H+ + Phosphate  (cytosol)
   Genes: WP_009383676.1 and WP_009383677.1 and WP_017176609.1

10. Phosphoribosylaminoimidazole synthase, EC 6.3.3.1
   ATP + 2-(Formamido)-N1-(5-phospho-D-ribosyl)acetamidine => ADP + 5-amino-1-(5-phospho-D-ribosyl)imidazole + 2 H+ + Phosphate  (cytosol)
   Genes: WP_009383672.1

11. Phosphoribosylaminoimidazole carboxylase, EC 6.3.4.18
   5-amino-1-(5-phospho-D-ribosyl)imidazole + ATP + Bicarbonate => 5-phosphoribosyl-5-carboxyaminoimidazole + ADP + H+ + Phosphate  (cytosol)
   Genes: WP_009383679.1

12. Phosphoribosylaminoimidazolecarboxamide formyltransferase, EC 2.1.2.3
   10-Formyltetrahydrofolate + 5-Amino-1-(5-Phospho-D-ribosyl)imidazole-4-carboxamide <=> 5-Formamido-1-(5-phospho-D-ribosyl)imidazole-4-carboxamide + 5,6,7,8-Tetrahydrofolate  (cytosol)
   Genes: WP_009383670.1

13. IMP cyclohydrolase, EC 3.5.4.10
   H2O + IMP <=> 5-Formamido-1-(5-phospho-D-ribosyl)imidazole-4-carboxamide  (cytosol)
   Genes: WP_009383670.1

14. Orotidine-5'-phosphate decarboxylase, EC 4.1.1.23
   H+ + Orotidine 5'-phosphate => CO2 + UMP  (cytosol)
   Genes: WP_009381639.1

15. Phosphoribosylaminoimidazolesuccinocarboxamide synthase, EC 6.3.2.6
   5-amino-1-(5-phospho-D-ribosyl)imidazole-4-carboxylate + L-Aspartate + ATP => (S)-2-[5-Amino-1-(5-phospho-D-ribosyl)imidazole-4-carboxamido]succinate + ADP + H+ + Phosphate  (cytosol)
   Genes: WP_009383678.1

16. Adenylosuccinate lyase, EC 4.3.2.2
   (S)-2-[5-Amino-1-(5-phospho-D-ribosyl)imidazole-4-carboxamido]succinate <=> 5-Amino-1-(5-Phospho-D-ribosyl)imidazole-4-carboxamide + Fumarate  (cytosol)
   Genes: WP_009384057.1

17. Adenylsuccinate lyase, EC 4.3.2.2
   N6-(1,2-Dicarboxyethyl)-AMP <=> AMP + Fumarate  (cytosol)
   Genes: WP_009384057.1

18. Adenylosuccinate synthase, EC 6.3.4.4
   L-Aspartate + GTP + IMP => N6-(1,2-Dicarboxyethyl)-AMP + GDP + 2 H+ + Phosphate  (cytosol)
   Genes: WP_009383250.1

19. GMP reductase, EC 1.7.1.7
   GMP + 2 H+ + NADPH => IMP + NADP+ + Ammonium  (cytosol)
   Genes: WP_017176537.1

20. IMP dehydrogenase, EC 1.1.1.205
   H2O + IMP + NAD+ => H+ + NADH + Xanthosine 5'-phosphate  (cytosol)
   Genes: WP_009383340.1

21. GMP synthase, EC 6.3.5.2
   ATP + L-Glutamine + H2O + Xanthosine 5'-phosphate => AMP + L-Glutamate + GMP + 2 H+ + Diphosphate  (cytosol)
   Genes: WP_009382642.1 or WP_017176743.1

Subsystem: Purine and Pyrimidine Biosynthesis